Serotonin biosynthesis in Aythya fuligula

Class: Aromatic compound metabolism. Proteins placed by automatic annotation (unreviewed entries).

Sub-pathway: serotonin from L-tryptophan
Step 1 of 2: tryptophan 5-monooxygenase (EC 1.14.16.4). Genes: TPH1 (A0A6J3D2W3), TPH2 (A0A6J3DTG4)
  (6R)-L-erythro-5,6,7,8-tetrahydrobiopterin + L-tryptophan + O2 = 5-hydroxy-L-tryptophan + (4aS,6R)-4a-hydroxy-L-erythro-5,6,7,8-tetrahydrobiopterin [RHEA:16709]
